Glycerol degradation via glycerol kinase pathway in Pararhodobacter oceanensis

Class: Polyol metabolism. Proteins placed by automatic annotation (unreviewed entries).

Sub-pathway: sn-glycerol 3-phosphate from glycerol
Step 1 of 1: glycerol kinase (EC 2.7.1.30). Genes: glpK (DDE20_13750, A0A2T8HRW6)
  glycerol + ATP = sn-glycerol 3-phosphate + ADP + H(+) [RHEA:21644]
